# Nucleotide excision repair - Candidatus Enterovibrio altilux
KEGG pathway elux03420
Organism: Candidatus Enterovibrio altilux (Prokaryotes > Bacteria > other Gammaproteobacteria > Enterovibrio)
Genes are placed on KEGG's reference pathway by orthology. The organism may not use every step.
Class: Genetic Information Processing > Replication and repair

[Genes]
BTN50_0047: Transcription-repair coupling factor [K03723; EC 5.6.2.4]
BTN50_0537: Excinuclease ABC subunit A [K03701]
BTN50_0170: Excinuclease ABC subunit B [K03702]
BTN50_0324: Excinuclease ABC subunit C [K03703]
BTN50_0856: ATP-dependent DNA helicase UvrD/PcrA [K03657; EC 5.6.2.4]
BTN50_0881: DNA polymerase I [K02335; EC 2.7.7.7]
BTN50_0070: DNA ligase [K01972; EC 6.5.1.2]
